Pyruvate fermentation to lactate in Noviherbaspirillum autotrophicum

Class: Fermentation. Proteins placed by automatic annotation (unreviewed entries).

Sub-pathway: (S)-lactate from pyruvate
Step 1 of 1: L-lactate dehydrogenase (EC 1.1.1.27). Genes: ldh (TSA66_02655, A0A0C2BJ19)
  (S)-lactate + NAD(+) = pyruvate + NADH + H(+) [RHEA:23444]
